Organism: Ostreococcus lucimarinus
Source: MapMan bin assignment (Mercator4 X4, Ensembl Plants 39)

Genes assigned to this bin (1):
- OSTLU_26450 (hypothetical protein)

MapMan bin: RNA processing > RNA splicing > U2-type-intron-specific major spliceosome > U2 small nuclear ribonucleoprotein particle (snRNP) > SR140 snRNP-associated protein
Identifier: 16.4.1.2.10
Parent bin: RNA processing > RNA splicing > U2-type-intron-specific major spliceosome > U2 small nuclear ribonucleoprotein particle (snRNP)
